Organism: Pantoea alhagi. Proteins placed by automatic annotation (unreviewed entries).

Sub-pathway: L-valine from pyruvate
Step 1 of 4: acetolactate synthase (EC 2.2.1.6). Genes: B1H58_03585 (A0A1W6B261), B1H58_03580 (A0A1W6B277), B1H58_08450 (A0A1W6B4M9)
  2 pyruvate + H(+) = (2S)-2-acetolactate + CO2 [RHEA:25249]
Step 2 of 4: ketol-acid reductoisomerase (NADP(+)) (EC 1.1.1.86); ketol-acid reductoisomerase [NAD(P)(+)] (EC 1.1.1.383). Genes: ilvC (B1H58_08480, A0A1W6B4N1)
  (2R)-2,3-dihydroxy-3-methylbutanoate + NADP(+) = (2S)-2-acetolactate + NADPH + H(+) [RHEA:22068]
  (2R,3R)-2,3-dihydroxy-3-methylpentanoate + NADP(+) = (S)-2-ethyl-2-hydroxy-3-oxobutanoate + NADPH + H(+) [RHEA:13493]
Step 3 of 4: dihydroxy-acid dehydratase (EC 4.2.1.9). Genes: ilvD (B1H58_08465, A0A1W6B4N6)
  (2R,3R)-2,3-dihydroxy-3-methylpentanoate = (S)-3-methyl-2-oxopentanoate + H2O [RHEA:27694]
  (2R)-2,3-dihydroxy-3-methylbutanoate = 3-methyl-2-oxobutanoate + H2O [RHEA:24809]
Step 4 of 4: branched-chain-amino-acid transaminase (EC 2.6.1.42). Genes: ilvE (B1H58_08460, A0A1W6B4Q4)
  L-valine + 2-oxoglutarate = 3-methyl-2-oxobutanoate + L-glutamate [RHEA:24813]
  L-leucine + 2-oxoglutarate = 4-methyl-2-oxopentanoate + L-glutamate [RHEA:18321]
  L-isoleucine + 2-oxoglutarate = (S)-3-methyl-2-oxopentanoate + L-glutamate [RHEA:24801]

Pathway: L-valine biosynthesis (amino-acid biosynthesis) in Pantoea alhagi.
